Transport, periplasmatic in Citrobacter sp KTE151 (part 1 of 2)
Subsystem of AGORA2 Citrobacter sp KTE151, a genome-scale metabolic model of Citrobacter sp KTE151, version 2.01. It holds 426 reactions.

reaction | equation | compartment | EC | gene rule | PMID
12PPD_Stex: (S)-propane-1,2-diol diffusion extracellular to periplasm | (S)-propane-1,2-diol [extracellular space] <-> (S)-propane-1,2-diol [periplasm] | several | - | - | -
12PPDtpp: S-Propane-1,2-diol facilitated transport, periplasmatic | (S)-propane-1,2-diol [periplasm] <-> (S)-propane-1,2-diol [cytosol] | several | - | - | -
26DAP_Mtex: meso-2,6-Diaminoheptanedioate diffusion extracellular to periplasm | meso-2,6-Diaminoheptanedioate [extracellular space] <-> meso-2,6-Diaminoheptanedioate [periplasm] | several | - | - | -
26DAPt2rpp: meso-2,6-Diaminoheptanedioate transport via proton symport, reversible, periplasmatic | meso-2,6-Diaminoheptanedioate [periplasm] + H+ [periplasm] <-> meso-2,6-Diaminoheptanedioate [cytosol] + H+ [cytosol] | several | - | - | -
2DDGLCNtex: 2-Dehydro-3-deoxy-D-gluconate diffusion extracellular to periplasm | 2-Dehydro-3-deoxy-D-gluconate [extracellular space] <-> 2-Dehydro-3-deoxy-D-gluconate [periplasm] | several | - | - | -
DDGLCNt2rpp: 2-dehydro-3-deoxy-D-gluconate transport via proton symport, reversible, periplasmatic | 2-Dehydro-3-deoxy-D-gluconate [periplasm] + H+ [periplasm] <-> 2-Dehydro-3-deoxy-D-gluconate [cytosol] + H+ [cytosol] | several | - | - | -
4ABUTtex: 4-Aminobutanoate diffusion extracellular to periplasm | 4-Aminobutanoate [extracellular space] <-> 4-Aminobutanoate [periplasm] | several | - | - | -
ABUTt2rpp: Transport of 4-Aminobutyrate  via Proton Symport, Reversible, periplasmatic | 4-Aminobutanoate [periplasm] + H+ [periplasm] <-> 4-Aminobutanoate [cytosol] + H+ [cytosol] | several | - | - | -
5ASAtex: 5-aminosalicylic acid (Mesalamine) diffusion extracellular to periplasm | 5-Aminosalicylic Acid (Mesalamine) [extracellular space] <-> 5-Aminosalicylic Acid (Mesalamine) [periplasm] | several | - | - | -
5ASAppp: 5-aminosalicylic acid permease, periplasmatic | 5-Aminosalicylic Acid (Mesalamine) [periplasm] <-> 5-Aminosalicylic Acid (Mesalamine) [cytosol] | several | - | - | -
5FURAtex: 5-Fluorouracil diffusion extracellular to periplasm | 5-Fluorouracil [extracellular space] <-> 5-Fluorouracil [periplasm] | several | - | - | -
5FURAtpp: 5-Fluorouracil transport via Faciliated Diffusion, periplasmatic | 5-Fluorouracil [periplasm] <-> 5-Fluorouracil [cytosol] | several | - | - | -
7A_CZPtex: 7-Aminoclonazepam diffusion extracellular to periplasm | 7-Aminoclonazepam [extracellular space] <-> 7-Aminoclonazepam [periplasm] | several | - | - | -
AC5ASAppp: N-Acetyl-5-Aminosalicylic Acid permease, periplasmatic | N-Acetyl-5-Aminosalicylic Acid [cytosol] <-> N-Acetyl-5-Aminosalicylic Acid [periplasm] | several | - | - | -
AC5ASAtex: N-Acetyl-5-Aminosalicylic Acid diffusion extracellular to periplasm | N-Acetyl-5-Aminosalicylic Acid [extracellular space] <-> N-Acetyl-5-Aminosalicylic Acid [periplasm] | several | - | - | -
ACACtex: acetoacetate diffusion extracellular to periplasm | Acetoacetate [extracellular space] <-> Acetoacetate [periplasm] | several | - | - | -
ACACt2pp: Acetoacetate Transport via Proton Symport, periplasmatic | Acetoacetate [periplasm] + H+ [periplasm] <-> Acetoacetate [cytosol] + H+ [cytosol] | several | - | - | -
ACALDtex: acetaldehyde diffusion extracellular to periplasm | Acetaldehyde [extracellular space] <-> Acetaldehyde [periplasm] | several | - | - | -
ACALDtpp: Acetaldehyde Reversible Transport, periplasmatic | Acetaldehyde [periplasm] <-> Acetaldehyde [cytosol] | several | - | - | -
ACGAMtex: N-acetyl-D-glucosamine diffusion extracellular to periplasm | N-acetyl-D-glucosamine [extracellular space] <-> N-acetyl-D-glucosamine [periplasm] | several | - | - | -
ACGAMt2pp: N-acetylglucosamine transport via proton symport irreversible, periplasmatic | N-acetyl-D-glucosamine [periplasm] + H+ [periplasm] -> N-acetyl-D-glucosamine [cytosol] + H+ [cytosol] | several | - | - | -
ACGAptspp: N-Acetyl-D-glucosamine transport via PEP:Pyr PTS, periplasmatic | N-acetyl-D-glucosamine [periplasm] + Phosphoenolpyruvate [cytosol] -> N-acetyl-D-glucosamine 6-phosphate(2-) [cytosol] + Pyruvate [cytosol] | several | - | - | -
PYRt2rpp: Transport of Pyruvate Reversible via Proton Symport, periplasmatic | H+ [periplasm] + Pyruvate [periplasm] <-> H+ [cytosol] + Pyruvate [cytosol] | several | - | - | -
ACISNZDppp: N-Acetylisoniazid permease, periplasmatic | N-Acetylisoniazid [cytosol] <-> N-Acetylisoniazid [periplasm] | several | - | - | -
ACISNZDtex: N-Acetylisoniazid diffusion extracellular to periplasm | N-Acetylisoniazid [extracellular space] <-> N-Acetylisoniazid [periplasm] | several | - | - | -
ACtex: acetate diffusion extracellular to periplasm | Acetate [extracellular space] <-> Acetate [periplasm] | several | - | - | -
ACtrpp: acetate transporter, periplasmatic | Acetate [periplasm] <-> Acetate [cytosol] | several | - | - | -
ADEtex: Adenine diffusion extracellular to periplasm | Adenine [extracellular space] <-> Adenine [periplasm] | several | - | - | -
ADNtex: Adenosine diffusion extracellular to periplasm | Adenosine [extracellular space] <-> Adenosine [periplasm] | several | - | - | -
ADNCNT3tcpp: Adenosine Transport Cnt3, periplasmatic | Adenosine [periplasm] + H+ [periplasm] <-> Adenosine [cytosol] + H+ [cytosol] | several | - | - | -
ADOCBLtex: Adenosylcobalamin diffusion extracellular to periplasm | Adenosylcobalamin [extracellular space] <-> Adenosylcobalamin [periplasm] | several | - | - | -
ADOCBLabcpp: Adenosylcobalamin transport via ABC system, periplasmatic | Adenosylcobalamin [periplasm] + ATP [cytosol] + H2O [cytosol] -> Adenosylcobalamin [cytosol] + ADP [cytosol] + H+ [cytosol] + phosphate [cytosol] | several | - | - | -
AKGtex: 2-Oxoglutarate diffusion extracellular to periplasm | 2-Oxoglutarate [extracellular space] <-> 2-Oxoglutarate [periplasm] | several | - | - | -
AKGt2rpp: 2-oxoglutarate reversible transport via symport, periplasmatic | 2-Oxoglutarate [periplasm] + H+ [periplasm] <-> 2-Oxoglutarate [cytosol] + H+ [cytosol] | several | - | - | -
ALAASPtex: L-alanyl-L-aspartate diffusion extracellular to periplasm | L-alanyl-L-aspartate [extracellular space] <-> L-alanyl-L-aspartate [periplasm] | several | - | - | -
ALAASPabcpp: L-alanyl-L-aspartate transport via ABC system, periplasmatic | L-alanyl-L-aspartate [periplasm] + ATP [cytosol] + H2O [cytosol] -> ADP [cytosol] + L-alanyl-L-aspartate [cytosol] + H+ [cytosol] + phosphate [cytosol] | several | - | - | -
ALAGLNtex: L-alanyl-L-glutamine diffusion extracellular to periplasm | L-alanyl-L-glutamine [extracellular space] <-> L-alanyl-L-glutamine [periplasm] | several | - | - | -
ALAGLNabcpp: L-alanyl-L-glutamine transport via ABC system, periplasmatic | L-alanyl-L-glutamine [periplasm] + ATP [cytosol] + H2O [cytosol] -> ADP [cytosol] + L-alanyl-L-glutamine [cytosol] + H+ [cytosol] + phosphate [cytosol] | several | - | - | -
ALAGLUtex: L-alanyl-L-glutamate diffusion extracellular to periplasm | L-alanyl-L-glutamate [extracellular space] <-> L-alanyl-L-glutamate [periplasm] | several | - | - | -
ALAGLUabcpp: L-alanyl-L-glutamate transport via ABC system, periplasmatic | L-alanyl-L-glutamate [periplasm] + ATP [cytosol] + H2O [cytosol] -> ADP [cytosol] + L-alanyl-L-glutamate [cytosol] + H+ [cytosol] + phosphate [cytosol] | several | - | - | -
ALAGLYtex: L-alanylglycine diffusion extracellular to periplasm | L-alanylglycine [extracellular space] <-> L-alanylglycine [periplasm] | several | - | - | -
ALAGLYabcpp: L-alanylglycine transport via ABC system, periplasmatic | L-alanylglycine [periplasm] + ATP [cytosol] + H2O [cytosol] -> ADP [cytosol] + L-alanylglycine [cytosol] + H+ [cytosol] + phosphate [cytosol] | several | - | - | -
ALAHIStex: L-alanyl-L-histidine diffusion extracellular to periplasm | L-alanyl-L-histidine [extracellular space] <-> L-alanyl-L-histidine [periplasm] | several | - | - | -
ALAHISabcpp: L-alanyl-L-histidine transport via ABC system, periplasmatic | L-alanyl-L-histidine [periplasm] + ATP [cytosol] + H2O [cytosol] -> ADP [cytosol] + L-alanyl-L-histidine [cytosol] + H+ [cytosol] + phosphate [cytosol] | several | - | - | -
ALALEUtex: L-alanyl-L-leucine diffusion extracellular to periplasm | L-alanyl-L-leucine [extracellular space] <-> L-alanyl-L-leucine [periplasm] | several | - | - | -
ALALEUabcpp: L-alanyl-L-leucine transport via ABC system, periplasmatic | L-alanyl-L-leucine [periplasm] + ATP [cytosol] + H2O [cytosol] -> ADP [cytosol] + L-alanyl-L-leucine [cytosol] + H+ [cytosol] + phosphate [cytosol] | several | - | - | -
ALATHRtex: L-alanyl-L-threonine diffusion extracellular to periplasm | L-alanyl-L-threonine [extracellular space] <-> L-alanyl-L-threonine [periplasm] | several | - | - | -
ALATHRabcpp: L-alanyl-L-threonine transport via ABC system, periplasmatic | L-alanyl-L-threonine [periplasm] + ATP [cytosol] + H2O [cytosol] -> ADP [cytosol] + L-alanyl-L-threonine [cytosol] + H+ [cytosol] + phosphate [cytosol] | several | - | - | -
ALA_Dtex: D-alanine diffusion extracellular to periplasm | D-alanine [extracellular space] <-> D-alanine [periplasm] | several | - | - | -
DALAt2rpp: D-Alanine Transport via Proton Symport, periplasmatic | D-alanine [periplasm] + H+ [periplasm] <-> D-alanine [cytosol] + H+ [cytosol] | several | - | - | -
ALA_Ltex: L-alanine diffusion extracellular to periplasm | L-alanine [extracellular space] <-> L-alanine [periplasm] | several | - | - | -
ALAt2rpp: L-Alanine Reversible Transport via Proton Symport, periplasmatic | L-alanine [periplasm] + H+ [periplasm] <-> L-alanine [cytosol] + H+ [cytosol] | several | - | - | -
ANZPtex: 7-Amino Nitrozepam diffusion extracellular to periplasm | 7-Amino Nitrozepam [extracellular space] <-> 7-Amino Nitrozepam [periplasm] | several | - | - | -
ARAB_Ltex: L-arabinose diffusion extracellular to periplasm | L-arabinose [extracellular space] <-> L-arabinose [periplasm] | several | - | - | -
ARBabcpp: L-arabinose transport via ABC system, periplasmatic | L-arabinose [periplasm] + ATP [cytosol] + H2O [cytosol] -> ADP [cytosol] + L-arabinose [cytosol] + H+ [cytosol] + phosphate [cytosol] | several | 3.6.3.17 | - | -
ARBTtex: Arbutin diffusion extracellular to periplasm | Arbutin [extracellular space] <-> Arbutin [periplasm] | several | - | - | -
ARBTptspp: arbutin transport via PEP:Pyr PTS, periplasmatic | Arbutin [periplasm] + Phosphoenolpyruvate [cytosol] -> Arbutin 6-phosphate [cytosol] + Pyruvate [cytosol] | several | - | - | -
ARG_Ltex: L-arginine diffusion extracellular to periplasm | L-arginine [extracellular space] <-> L-arginine [periplasm] | several | - | - | -
ARGabcpp: L-arginine transport via ABC system, periplasmatic | L-arginine [periplasm] + ATP [cytosol] + H2O [cytosol] -> ADP [cytosol] + L-arginine [cytosol] + H+ [cytosol] + phosphate [cytosol] | several | 3.6.3.21 | - | -
r1667pp: Y+Lat2 Utilized Transport, periplasmatic | L-arginine [periplasm] + Ornithine [cytosol] <-> L-arginine [cytosol] + Ornithine [periplasm] | several | - | - | -
ORNabcpp: ornithine transport via ABC system, periplasmatic | ATP [cytosol] + H2O [cytosol] + Ornithine [periplasm] -> ADP [cytosol] + H+ [cytosol] + Ornithine [cytosol] + phosphate [cytosol] | several | 3.6.3.21 | - | -
PTRCORNt7pp: putrescine/ornithine antiporter, periplasmatic | Ornithine [cytosol] + Putrescine [periplasm] <-> Ornithine [periplasm] + Putrescine [cytosol] | several | - | - | -
ORNtex: Ornithine diffusion extracellular to periplasm | Ornithine [extracellular space] <-> Ornithine [periplasm] | several | - | - | -
ASO3tex: arsenite diffusion extracellular to periplasm | arsenite [extracellular space] <-> arsenite [periplasm] | several | - | - | -
ASO3tpp: arsenite transport via diffusion, periplasmatic | arsenite [periplasm] <-> arsenite [cytosol] | several | - | - | -
ASO4tex: arsenate diffusion extracellular to periplasm | arsenate [extracellular space] <-> arsenate [periplasm] | several | - | - | -
ASO4tpp: Arsenate transport via permease, periplasmatic | arsenate [periplasm] <-> arsenate [cytosol] | several | - | - | -
ASP_Ltex: L-aspartate diffusion extracellular to periplasm | L-aspartate [extracellular space] <-> L-aspartate [periplasm] | several | - | - | -
ASPabcpp: L-aspartate transport via ABC system, periplasmatic | L-aspartate [periplasm] + ATP [cytosol] + H2O [cytosol] -> ADP [cytosol] + L-aspartate [cytosol] + H+ [cytosol] + phosphate [cytosol] | several | 3.6.3.21 | - | -
ASPt2_2ipp: Aspartate transport via proton symport (2 H) irreversible, periplasmatic | L-aspartate [periplasm] + 2 H+ [periplasm] -> L-aspartate [cytosol] + 2 H+ [cytosol] | several | - | - | -
ASPt2_3pp: L-asparate transport via proton symport (3 H), periplasmatic | L-aspartate [periplasm] + 3 H+ [periplasm] -> L-aspartate [cytosol] + 3 H+ [cytosol] | several | - | - | -
ASPt2pp: L-aspartate transport in via proton symport, periplasmatic | L-aspartate [periplasm] + H+ [periplasm] -> L-aspartate [cytosol] + H+ [cytosol] | several | - | - | -
BHBtex: (R)-3-hydroxybutyrate diffusion extracellular to periplasm | (R)-3-hydroxybutyrate [extracellular space] <-> (R)-3-hydroxybutyrate [periplasm] | several | - | - | -
BHBtppp: Transport of (R)-3-hydroxybutanoate [extraorganism-cytosol](passive), periplasmatic | (R)-3-hydroxybutyrate [periplasm] <-> (R)-3-hydroxybutyrate [cytosol] | several | - | - | -
BUTSO3tex: butanesulfonate diffusion extracellular to periplasm | butanesulfonate [extracellular space] <-> butanesulfonate [periplasm] | several | - | - | -
BUTSO3abcpp: butanesulfonate transport via ABC system, periplasmatic | ATP [cytosol] + butanesulfonate [periplasm] + H2O [cytosol] -> ADP [cytosol] + butanesulfonate [cytosol] + H+ [cytosol] + phosphate [cytosol] | several | - | - | -
BUTtex: butyrate diffusion extracellular to periplasm | Butyrate [extracellular space] <-> Butyrate [periplasm] | several | - | - | -
BUTt2rpp: Butyrate Transport via Proton Symport, Reversible, periplasmatic | Butyrate [periplasm] + H+ [periplasm] <-> Butyrate [cytosol] + H+ [cytosol] | several | - | - | -
BZAMt2rpp: Benzamide transport via proton symport, periplasm | Benzamide [periplasm] + H+ [periplasm] <-> Benzamide [cytosol] + H+ [cytosol] | several | - | - | -
BZtepp: beta-glucuronidase reaction product export Benzoate, periplasmatic | benzoate [cytosol] -> benzoate [periplasm] | several | - | - | -
BZtex: benzoate diffusion extracellular to periplasm | benzoate [extracellular space] <-> benzoate [periplasm] | several | - | - | -
CA2tex: calcium(2+) diffusion extracellular to periplasm | calcium(2+) [extracellular space] <-> calcium(2+) [periplasm] | several | 3.6.3.8 | - | -
CAt4ipp: Calcium transport via proton antiport, irreversible, periplasmatic | calcium(2+) [periplasm] + H+ [cytosol] -> calcium(2+) [cytosol] + H+ [periplasm] | several | - | - | -
CBL1tex: Cob(I)alamin diffusion extracellular to periplasm | Cob(I)alamin [extracellular space] <-> Cob(I)alamin [periplasm] | several | - | - | -
CBL1abcpp: Cob(1)alamin transport via ABC system, periplasmatic | ATP [cytosol] + Cob(I)alamin [periplasm] + H2O [cytosol] -> ADP [cytosol] + Cob(I)alamin [cytosol] + H+ [cytosol] + phosphate [cytosol] | several | 3.6.3.33 | - | -
CBL2tex: Cob(II)alamin diffusion extracellular to periplasm | Cob(II)alamin [extracellular space] <-> Cob(II)alamin [periplasm] | several | - | - | -
CBL2abcpp: Cob(II)alamin transport via ABC system, periplasmatic | ATP [cytosol] + Cob(II)alamin [periplasm] + H2O [cytosol] -> ADP [cytosol] + Cob(II)alamin [cytosol] + H+ [cytosol] + phosphate [cytosol] | several | - | - | -
CD2abc1pp: cadmium transport out via ABC system, periplasmatic | ATP [cytosol] + Cadmium [cytosol] + H2O [cytosol] -> ADP [cytosol] + Cadmium [periplasm] + H+ [cytosol] + phosphate [cytosol] | several | - | - | -
CD2t6rpp: cadmium transport out via antiport, reversible, periplasmatic | Cadmium [cytosol] + H+ [periplasm] + potassium [periplasm] <-> Cadmium [periplasm] + H+ [cytosol] + potassium [cytosol] | several | - | - | -
CD2tex: Cadmium diffusion extracellular to periplasm | Cadmium [extracellular space] <-> Cadmium [periplasm] | several | - | - | -
Kt1rpp: potassium transport via uniport reversible (facilitated diffusion), periplasmatic | potassium [periplasm] <-> potassium [cytosol] | several | - | - | -
Kt3pp: potassium proton antiporter irreversible, periplasmatic | H+ [periplasm] + potassium [cytosol] -> H+ [cytosol] + potassium [periplasm] | several | - | - | -
Ktex: potassium diffusion extracellular to periplasm | potassium [extracellular space] <-> potassium [periplasm] | several | - | - | -
ZN2t4pp: ZN2t4, periplasmatic | H+ [periplasm] + potassium [periplasm] + Zinc [cytosol] <-> H+ [cytosol] + potassium [cytosol] + Zinc [periplasm] | several | - | - | -
ZN2tex: Zinc diffusion extracellular to periplasm | Zinc [extracellular space] <-> Zinc [periplasm] | several | - | - | -
ZNabcpp: zinc transport via ABC system, periplasmatic | ATP [cytosol] + H2O [cytosol] + Zinc [periplasm] -> ADP [cytosol] + H+ [cytosol] + phosphate [cytosol] + Zinc [cytosol] | several | 3.6.3.5 | - | -
CELLBtex: cellobiose diffusion extracellular to periplasm | cellobiose [extracellular space] <-> cellobiose [periplasm] | several | - | - | -
CELBptspp: cellobiose transport via PEPPyr PTS, periplasmatic | cellobiose [periplasm] + Phosphoenolpyruvate [cytosol] -> 6-Phospho-beta-D-glucosyl-(1,4)-D-glucose [cytosol] + Pyruvate [cytosol] | several | - | - | -
CGLYtex: L-cysteinylglycine diffusion extracellular to periplasm | L-cysteinylglycine [extracellular space] <-> L-cysteinylglycine [periplasm] | several | - | - | -
CGLYabcpp: L-cysteinylglycine transport via ABC system, periplasmatic | ATP [cytosol] + L-cysteinylglycine [periplasm] + H2O [cytosol] -> ADP [cytosol] + L-cysteinylglycine [cytosol] + H+ [cytosol] + phosphate [cytosol] | several | - | - | -
CHLPHNCLtex: Chloramphenicol diffusion extracellular to periplasm | Chloramphenicol [extracellular space] <-> Chloramphenicol [periplasm] | several | - | - | -
CHOLtex: Choline diffusion extracellular to periplasm | Choline [extracellular space] <-> Choline [periplasm] | several | - | - | -
CHLt2rpp: choline transport via proton symport, reversible, periplasmatic | Choline [periplasm] + H+ [periplasm] <-> Choline [cytosol] + H+ [cytosol] | several | - | - | -
CITtex: Citrate diffusion extracellular to periplasm | Citrate [extracellular space] <-> Citrate [periplasm] | several | - | - | -
CITt2pp: citrate transport in via proton symport, periplasmatic | Citrate [periplasm] + H+ [periplasm] -> Citrate [cytosol] + H+ [cytosol] | several | - | - | -
CITt7pp: Citrate transport via succinate antiport, periplasmatic | Citrate [periplasm] + Succinate [cytosol] <-> Citrate [cytosol] + Succinate [periplasm] | several | - | - | -
SUCCt2_2pp: succinate transport via proton symport (2 H), periplasmatic | 2 H+ [periplasm] + Succinate [periplasm] -> 2 H+ [cytosol] + Succinate [cytosol] | several | - | - | -
SUCCtpp: Succinate transport via diffusion, periplasmatic | Succinate [cytosol] <-> Succinate [periplasm] | several | - | - | -
SUCCt2_3pp: Succintate transport via proton symport (3 H), periplasmatic | 3 H+ [periplasm] + Succinate [periplasm] -> 3 H+ [cytosol] + Succinate [cytosol] | several | - | - | -
SUCCtex: Succinate diffusion extracellular to periplasm | Succinate [extracellular space] <-> Succinate [periplasm] | several | - | - | -
FEDCabcpp: iron (III) dicitrate transport via ABC system, periplasmatic | ATP [cytosol] + 2 Citrate [periplasm] + Fe3+ [periplasm] + H2O [cytosol] -> ADP [cytosol] + 2 Citrate [cytosol] + Fe3+ [cytosol] + H+ [cytosol] + phosphate [cytosol] | several | - | - | -
CLtex: Chloride diffusion extracellular to periplasm | Chloride [extracellular space] <-> Chloride [periplasm] | several | - | - | -
r2137pp: Major Facilitator(MFS) TCDB:2.A.1.14.6, periplasmatic | Chloride [periplasm] <-> Chloride [cytosol] | several | - | - | -
CO2tex: carbon dioxide diffusion extracellular to periplasm | CO2 [extracellular space] <-> CO2 [periplasm] | several | - | - | -
CO2tpp: CO2 Transporter via Diffusion, periplasmatic | CO2 [periplasm] <-> CO2 [cytosol] | several | - | - | -
COBALT2tex: Co2+ diffusion extracellular to periplasm | Co2+ [extracellular space] <-> Co2+ [periplasm] | several | - | - | -
COBALTt5pp: cobalt transport in/out via permease (no H+), periplasmatic | Co2+ [cytosol] <-> Co2+ [periplasm] | several | - | - | -
CRNtex: L-Carnitine diffusion extracellular to periplasm | L-Carnitine [extracellular space] <-> L-Carnitine [periplasm] | several | - | - | -
CRNt7pp: Carnitine/butyrobetaine antiporter, periplasmatic | L-Carnitine [periplasm] + gamma-butyrobetaine [cytosol] <-> L-Carnitine [cytosol] + gamma-butyrobetaine [periplasm] | several | - | - | -
GBBTNtex: gamma-butyrobetaine diffusion extracellular to periplasm | gamma-butyrobetaine [extracellular space] <-> gamma-butyrobetaine [periplasm] | several | - | - | -
CSNtex: cytosine diffusion extracellular to periplasm | cytosine [extracellular space] <-> cytosine [periplasm] | several | - | - | -
CSNt2pp: cytosine transport in via proton symport, periplasmatic | cytosine [periplasm] + H+ [periplasm] -> cytosine [cytosol] + H+ [cytosol] | several | - | - | -
CTBTtex: crotonobetaine diffusion extracellular to periplasm | crotonobetaine [extracellular space] <-> crotonobetaine [periplasm] | several | - | - | -
CTBTtpp: Crotonobetaine transport, periplasmatic | crotonobetaine [cytosol] -> crotonobetaine [periplasm] | several | - | - | -
CU2tex: Cu2+ diffusion extracellular to periplasm | Cu2+ [extracellular space] <-> Cu2+ [periplasm] | several | - | - | -
Cuabcpp: Copper transport via ABC system, periplasmatic | ATP [cytosol] + Cu2+ [periplasm] + H2O [cytosol] -> ADP [cytosol] + Cu2+ [cytosol] + H+ [cytosol] + phosphate [cytosol] | several | - | - | -
Cut1pp: Copper export via ATPase, periplasmatic | ATP [cytosol] + Cu2+ [cytosol] + H2O [cytosol] -> ADP [cytosol] + Cu2+ [periplasm] + H+ [cytosol] + phosphate [cytosol] | several | - | - | -
CYTDtex: Cytidine diffusion extracellular to periplasm | Cytidine [extracellular space] <-> Cytidine [periplasm] | several | - | - | -
CYTDt2rpp: Cytidine Transport in via Proton Symport, Reversible, periplasmatic | Cytidine [periplasm] + H+ [periplasm] <-> Cytidine [cytosol] + H+ [cytosol] | several | - | - | -
CZPtex: Clonazepam diffusion extracellular to periplasm | Clonazepam [extracellular space] <-> Clonazepam [periplasm] | several | - | - | -
DAD_2tex: 2-deoxyadenosine diffusion extracellular to periplasm | 2-deoxyadenosine [extracellular space] <-> 2-deoxyadenosine [periplasm] | several | - | - | -
DADNt2rpp: deoxyadenosine transport in via proton symport reversible, periplasmatic | 2-deoxyadenosine [periplasm] + H+ [periplasm] <-> 2-deoxyadenosine [cytosol] + H+ [cytosol] | several | - | - | -
DCYTtex: Deoxycytidine diffusion extracellular to periplasm | Deoxycytidine [extracellular space] <-> Deoxycytidine [periplasm] | several | - | - | -
DCYTt2rpp: deoxycytidine transport in via proton symport reversible, periplasmatic | Deoxycytidine [periplasm] + H+ [periplasm] <-> Deoxycytidine [cytosol] + H+ [cytosol] | several | - | - | -
DFDCYTDtex: Gemcitabine diffusion extracellular to periplasm | Gemcitabine [extracellular space] <-> Gemcitabine [periplasm] | several | - | - | -
DFDCYTDDepp: Cytidine Deaminase (Gemcitabine), periplasmatic | Gemcitabine + H2O + H+ -> 2,2-Difluorodeoxyuridine + Ammonium | periplasm | - | - | -
DFDURItex: 2,2-Difluorodeoxyuridine diffusion extracellular to periplasm | 2,2-Difluorodeoxyuridine [extracellular space] <-> 2,2-Difluorodeoxyuridine [periplasm] | several | - | - | -
DGSNtex: Deoxyguanosine diffusion extracellular to periplasm | Deoxyguanosine [extracellular space] <-> Deoxyguanosine [periplasm] | several | - | - | -
DGSNt2pp: deoxyguanosine transport in via proton symport, periplasmatic | Deoxyguanosine [periplasm] + H+ [periplasm] -> Deoxyguanosine [cytosol] + H+ [cytosol] | several | - | - | -
DH5FURAtex: 5,6-Dihydro-5-fluorouracil diffusion extracellular to periplasm | 5,6-Dihydro-5-fluorouracil [extracellular space] <-> 5,6-Dihydro-5-fluorouracil [periplasm] | several | - | - | -
DH5FURAtpp: 5,6-Dihydro 5-Fluoro Uracil Transport via Faciliated Diffusion, periplasmatic | 5,6-Dihydro-5-fluorouracil [periplasm] <-> 5,6-Dihydro-5-fluorouracil [cytosol] | several | - | - | -
DHCINNMtex: 2,3-dihydroxicinnamic acid diffusion extracellular to periplasm | 2,3-dihydroxicinnamic acid [extracellular space] <-> 2,3-dihydroxicinnamic acid [periplasm] | several | - | - | -
DHCINNMt2rpp: 2,3-dihydroxicinnamic acid transport in via proton symport reversible, periplasmatic | 2,3-dihydroxicinnamic acid [periplasm] + H+ [periplasm] <-> 2,3-dihydroxicinnamic acid [cytosol] + H+ [cytosol] | several | - | - | -
DHPPPNtex: 3-(2,3-Dihydroxyphenyl)propanoate diffusion extracellular to periplasm | 3-(2,3-Dihydroxyphenyl)propanoate [extracellular space] <-> 3-(2,3-Dihydroxyphenyl)propanoate [periplasm] | several | - | - | -
DHPPPNt2rpp: 3-(2,3-Dihydroxyphenyl)propanoate transport in via proton symport reversible, periplasmatic | 3-(2,3-Dihydroxyphenyl)propanoate [periplasm] + H+ [periplasm] <-> 3-(2,3-Dihydroxyphenyl)propanoate [cytosol] + H+ [cytosol] | several | - | - | -
DINtex: Deoxyinosine diffusion extracellular to periplasm | Deoxyinosine [extracellular space] <-> Deoxyinosine [periplasm] | several | - | - | -
DINSt2pp: deoxyinosine transport in via proton symport, periplasmatic | Deoxyinosine [periplasm] + H+ [periplasm] -> Deoxyinosine [cytosol] + H+ [cytosol] | several | - | - | -
DRIBtex: 2-deoxy-D-ribose diffusion extracellular to periplasm | 2-deoxy-D-ribose [extracellular space] <-> 2-deoxy-D-ribose [periplasm] | several | - | - | -
DRIBabcpp: Deoxyribose transport via ABC system, periplasmatic | ATP [cytosol] + 2-deoxy-D-ribose [periplasm] + H2O [cytosol] -> ADP [cytosol] + 2-deoxy-D-ribose [cytosol] + H+ [cytosol] + phosphate [cytosol] | several | - | - | -
DURItex: Deoxyuridine diffusion extracellular to periplasm | Deoxyuridine [extracellular space] <-> Deoxyuridine [periplasm] | several | - | - | -
DURIt2pp: deoxyuridine transport in via proton symport, periplasmatic | Deoxyuridine [periplasm] + H+ [periplasm] -> Deoxyuridine [cytosol] + H+ [cytosol] | several | - | - | -
ETHAtex: etha[c] diffusion extracellular to periplasm | Ethanolamine [extracellular space] <-> Ethanolamine [periplasm] | several | - | - | -
ETHAt2pp: Ethanolamine transport in via proton symport, periplasmatic | Ethanolamine [periplasm] + H+ [periplasm] -> Ethanolamine [cytosol] + H+ [cytosol] | several | - | - | -
ETHSO3tex: ethanesulfonate diffusion extracellular to periplasm | ethanesulfonate [extracellular space] <-> ethanesulfonate [periplasm] | several | - | - | -
ETHSO3abcpp: ethanesulfonate transport via ABC system, periplasmatic | ATP [cytosol] + ethanesulfonate [periplasm] + H2O [cytosol] -> ADP [cytosol] + ethanesulfonate [cytosol] + H+ [cytosol] + phosphate [cytosol] | several | - | - | -
ETOHtex: ethanol diffusion extracellular to periplasm | Ethanol [extracellular space] <-> Ethanol [periplasm] | several | - | - | -
ETOHt2rpp: ethanol reversible transport via proton symport, periplasmatic | Ethanol [periplasm] + H+ [periplasm] <-> Ethanol [cytosol] + H+ [cytosol] | several | - | - | -
FCSNtex: 5-Fluorocytosine diffusion extracellular to periplasm | 5-Fluorocytosine [extracellular space] <-> 5-Fluorocytosine [periplasm] | several | - | - | -
FCSNtpp: 5-fluorocytosine transport via Faciliated Diffusion, periplasmatic | 5-Fluorocytosine [periplasm] <-> 5-Fluorocytosine [cytosol] | several | - | - | -
FE2tex: Fe2+ diffusion extracellular to periplasm | Fe2+ [extracellular space] <-> Fe2+ [periplasm] | several | - | - | -
FE2abcpp: iron (II) transport via ABC system, periplasmatic | ATP [cytosol] + Fe2+ [periplasm] + H2O [cytosol] -> ADP [cytosol] + Fe2+ [cytosol] + H+ [cytosol] + phosphate [cytosol] | several | - | - | -
FE3tex: Fe3+ diffusion extracellular to periplasm | Fe3+ [extracellular space] <-> Fe3+ [periplasm] | several | - | - | -
FE3abcpp: iron (III) transport via ABC system, periplasmatic | ATP [cytosol] + Fe3+ [periplasm] + H2O [cytosol] -> ADP [cytosol] + Fe3+ [cytosol] + H+ [cytosol] + phosphate [cytosol] | several | 3.6.3.30 | - | -
FE3t4pp: iron III transport, periplasmatic | Fe3+ [periplasm] -> Fe3+ [cytosol] | several | - | - | -
FECRMtex: Ferrichrome diffusion extracellular to periplasm | Ferrichrome [extracellular space] <-> Ferrichrome [periplasm] | several | - | - | -
FECRMabcpp: Ferrichrome transport via ABC module, periplasmatic | ATP [cytosol] + Ferrichrome [periplasm] + H2O [cytosol] -> ADP [cytosol] + Ferrichrome [cytosol] + H+ [cytosol] + phosphate [cytosol] | several | 3.6.3.34 | - | -
FORtex: Formate diffusion extracellular to periplasm | Formate [extracellular space] <-> Formate [periplasm] | several | - | - | -
FORt2rpp: formate transport in via proton symport, periplasmatic | Formate [periplasm] + H+ [periplasm] <-> Formate [cytosol] + H+ [cytosol] | several | - | - | -
FRUtex: D-Fructose diffusion extracellular to periplasm | D-Fructose [extracellular space] <-> D-Fructose [periplasm] | several | - | - | -
FRUptspp: D-fructose transport via PEP:Pyr PTS, periplasmatic | D-Fructose [periplasm] + Phosphoenolpyruvate [cytosol] -> D-Fructose 1-phosphate [cytosol] + Pyruvate [cytosol] | several | - | - | -
FUC1P_Ltex: L-Fucose 1-phosphate diffusion extracellular to periplasm | L-Fucose 1-phosphate [extracellular space] <-> L-Fucose 1-phosphate [periplasm] | several | - | - | -
F1PPtpp: Fucose 1-phosphate transport via phosphate antiport, periplasmatic | L-Fucose 1-phosphate [periplasm] + 2 phosphate [cytosol] <-> L-Fucose 1-phosphate [cytosol] + 2 phosphate [periplasm] | several | - | - | -
FUMtex: Fumarate diffusion extracellular to periplasm | Fumarate [extracellular space] <-> Fumarate [periplasm] | several | - | - | -
FUMt2_2pp: Fumarate transport via proton symport (2 H), periplasmatic | Fumarate [periplasm] + 2 H+ [periplasm] -> Fumarate [cytosol] + 2 H+ [cytosol] | several | - | - | -
FUMt2rpp: fumarate reversible transport via symport, periplasmatic | Fumarate [periplasm] + H+ [periplasm] <-> Fumarate [cytosol] + H+ [cytosol] | several | - | - | -
G6Ptex: D-Glucose 6-phosphate diffusion extracellular to periplasm | D-Glucose 6-phosphate [extracellular space] <-> D-Glucose 6-phosphate [periplasm] | several | - | - | -
G6Pt6_2pp: Glucose-6-phosphate transport via phosphate antiport, periplasmatic | D-Glucose 6-phosphate [periplasm] + 2 phosphate [cytosol] -> D-Glucose 6-phosphate [cytosol] + 2 phosphate [periplasm] | several | - | - | -
GALCTN_Dtex: D-Galactonate diffusion extracellular to periplasm | D-Galactonate [extracellular space] <-> D-Galactonate [periplasm] | several | - | - | -
GALCTNt2rpp: D-galactonate transport via proton symport, reversible, periplasmatic | D-Galactonate [periplasm] + H+ [periplasm] <-> D-Galactonate [cytosol] + H+ [cytosol] | several | - | - | -
GALCT_Dtex: D-Galactarate diffusion extracellular to periplasm | D-Galactarate [extracellular space] <-> D-Galactarate [periplasm] | several | - | - | -
GALACtpp: galactarate transport in via proton symport, periplasmatic | D-Galactarate [periplasm] + H+ [periplasm] <-> D-Galactarate [cytosol] + H+ [cytosol] | several | - | - | -
GALTtex: galactitol diffusion extracellular to periplasm | galactitol [extracellular space] <-> galactitol [periplasm] | several | - | - | -
GALTptspp: Galactitol transport via PEP:Pyr PTS, periplasmatic | galactitol [periplasm] + Phosphoenolpyruvate [cytosol] -> Galactitol 1-phosphate [cytosol] + Pyruvate [cytosol] | several | - | - | -
GALURt2rpp: galacturonate transport in via proton symport, periplasmatic | D-Galacturonate [cytosol] + H+ [cytosol] <-> D-Galacturonate [periplasm] + H+ [periplasm] | several | - | - | -
GALURtex: D-Galacturonate diffusion extracellular to periplasm | D-Galacturonate [extracellular space] <-> D-Galacturonate [periplasm] | several | - | - | -
GALtex: D-Galactose diffusion extracellular to periplasm | D-Galactose [extracellular space] <-> D-Galactose [periplasm] | several | - | - | -
GALabcpp: D-galactose transport via ABC system, periplasmatic | ATP [cytosol] + D-Galactose [periplasm] + H2O [cytosol] -> ADP [cytosol] + D-Galactose [cytosol] + H+ [cytosol] + phosphate [cytosol] | several | 3.6.3.17 | - | -
GALt1rpp: Galactose Transport (Uniport), periplasmatic | D-Galactose [periplasm] <-> D-Galactose [cytosol] | several | - | - | -
GALt2_2ipp: D-Galactose Transport via Proton Symport, periplasmatic | D-Galactose [periplasm] + 2 H+ [periplasm] -> D-Galactose [cytosol] + 2 H+ [cytosol] | several | - | - | -
GAMtex: D-Glucosamine diffusion extracellular to periplasm | D-Glucosamine [extracellular space] <-> D-Glucosamine [periplasm] | several | - | - | -
GAMptspp: D-glucosamine transport via PEP:Pyr PTS, periplasmatic | D-Glucosamine [periplasm] + Phosphoenolpyruvate [cytosol] -> D-Glucosamine 6-phosphate [cytosol] + Pyruvate [cytosol] | several | - | - | -
GAMt2rpp: glucosamine transport (proton symport), periplasmatic | D-Glucosamine [periplasm] + H+ [periplasm] <-> D-Glucosamine [cytosol] + H+ [cytosol] | several | - | - | -
GBBTNtpp: gamma-butyrobetaine transport, periplasmatic | gamma-butyrobetaine [cytosol] -> gamma-butyrobetaine [periplasm] | several | - | - | -
GCALDtex: glycolaldehyde diffusion extracellular to periplasm | glycolaldehyde [extracellular space] <-> glycolaldehyde [periplasm] | several | - | - | -
GCALDtpp: Glycoaldehydye reversible transport, periplasmatic | glycolaldehyde [periplasm] <-> glycolaldehyde [cytosol] | several | - | - | -
GLCNtex: D-gluconate diffusion extracellular to periplasm | D-gluconate [extracellular space] <-> D-gluconate [periplasm] | several | - | - | -
GLCNt2rpp: D-gluconate transport via proton symport, reversible, periplasmatic | D-gluconate [periplasm] + H+ [periplasm] <-> D-gluconate [cytosol] + H+ [cytosol] | several | - | - | -
GLCRtex: D-glucarate(2-) diffusion extracellular to periplasm | D-glucarate(2-) [extracellular space] <-> D-glucarate(2-) [periplasm] | several | - | - | -
GLCRt2pp: glucarate transport in via proton symport, periplasmatic | D-glucarate(2-) [periplasm] + H+ [periplasm] <-> D-glucarate(2-) [cytosol] + H+ [cytosol] | several | - | - | -
GLCURtex: D-glucuronate diffusion extracellular to periplasm | D-glucuronate [extracellular space] <-> D-glucuronate [periplasm] | several | - | - | -
GLCURt2rpp: glucuronate transport in via proton symport, periplasmatic | D-glucuronate [periplasm] + H+ [periplasm] <-> D-glucuronate [cytosol] + H+ [cytosol] | several | - | - | -
GLC_Dtex: D-glucose diffusion extracellular to periplasm | D-glucose [extracellular space] <-> D-glucose [periplasm] | several | - | - | -
GLCabcpp: D-glucose transport via ABC system, periplasmatic | ATP [cytosol] + D-glucose [periplasm] + H2O [cytosol] -> ADP [cytosol] + D-glucose [cytosol] + H+ [cytosol] + phosphate [cytosol] | several | 3.6.3.17 | - | -
GLCptspp: D-glucose transport via PEP:Pyr PTS, periplasmatic | D-glucose [periplasm] + Phosphoenolpyruvate [cytosol] -> D-Glucose 6-phosphate [cytosol] + Pyruvate [cytosol] | several | - | - | -
GLCt2pp: D-glucose transport in via proton symport, periplasmatic | D-glucose [periplasm] + H+ [periplasm] -> D-glucose [cytosol] + H+ [cytosol] | several | - | - | -
GLN_Ltex: L-glutamine diffusion extracellular to periplasm | L-glutamine [extracellular space] <-> L-glutamine [periplasm] | several | - | - | -
GLNabcpp: L-glutamine transport via ABC system, periplasmatic | ATP [cytosol] + L-glutamine [periplasm] + H2O [cytosol] -> ADP [cytosol] + L-glutamine [cytosol] + H+ [cytosol] + phosphate [cytosol] | several | 3.6.3.21 | - | -
GLU_Ltex: L-glutamate diffusion extracellular to periplasm | L-glutamate [extracellular space] <-> L-glutamate [periplasm] | several | - | - | -
GLUabcpp: L-glutamate transport via ABC system, periplasmatic | ATP [cytosol] + L-glutamate [periplasm] + H2O [cytosol] -> ADP [cytosol] + L-glutamate [cytosol] + H+ [cytosol] + phosphate [cytosol] | several | 3.6.3.21 | - | -
GLUt2rpp: L-glutamate transport via proton symport, reversible, periplasmatic | L-glutamate [periplasm] + H+ [periplasm] <-> L-glutamate [cytosol] + H+ [cytosol] | several | - | - | -
r1144pp: Major Facilitator (Mfs) Tcdb:2.A.18.6.3, periplasmatic | L-glutamate [periplasm] + Sodium [periplasm] -> L-glutamate [cytosol] + Sodium [cytosol] | several | - | - | -
GLYASNtex: Glycyl-L-asparagine diffusion extracellular to periplasm | Glycyl-L-asparagine [extracellular space] <-> Glycyl-L-asparagine [periplasm] | several | - | - | -
GLYASNabcpp: Glycyl-L-asparagine transport via ABC system, periplasmatic | ATP [cytosol] + Glycyl-L-asparagine [periplasm] + H2O [cytosol] -> ADP [cytosol] + Glycyl-L-asparagine [cytosol] + H+ [cytosol] + phosphate [cytosol] | several | - | - | -